A KEGG organism pathway
Organism: Achromobacter ruhlandii SCCH3:ACH 33-1365
Genes are placed on KEGG's reference pathway by orthology. The organism may not use every step.
Only part of this genome's gene assignments is listed here.

Reaction sequence 1 (genes listed for only part of it)
(1) Oxaloacetate + Propanoyl-CoA <=> 2-Methylcitrate. 2-Methylcitrate + CoA <=> Propanoyl-CoA + Oxaloacetate + H2O (R00931, EC 2.3.3.5). Catalysed by 2-methylcitrate synthase: prpC (AruCF_0872).
(2) 2-Methylcitrate => 2-Methyl-trans-aconitate. 2-Methylcitrate <=> 2-Methyl-trans-aconitate + H2O (R11263, EC 4.2.1.117). Catalysed by 2-methylcitrate dehydratase (2-methyl-trans-aconitate forming): AruCF_4514.
(3) 2-Methyl-trans-aconitate <=> (Z)-But-2-ene-1,2,3-tricarboxylate (R11264, EC 5.3.3.-). Catalysed by 2-methylaconitate isomerase: AruCF_4515.
(4) (Z)-But-2-ene-1,2,3-tricarboxylate <=> (2S,3R)-3-Hydroxybutane-1,2,3-tricarboxylate. (2S,3R)-3-Hydroxybutane-1,2,3-tricarboxylate <=> (Z)-But-2-ene-1,2,3-tricarboxylate + H2O (R04425, EC 4.2.1.99). Catalysed by aconitate hydratase 2 / 2-methylisocitrate dehydratase: acnB (AruCF_3802).
(5) (2S,3R)-3-Hydroxybutane-1,2,3-tricarboxylate <=> Succinate. (2S,3R)-3-Hydroxybutane-1,2,3-tricarboxylate <=> Pyruvate + Succinate (R00409, EC 4.1.3.30). Catalysed by isocitrate/methylisocitrate lyase: AruCF_1382; methylisocitrate lyase: prpB (AruCF_0873).
(6) Succinate => Fumarate. Quinone + Succinate <=> Hydroquinone + Fumarate (R02164, EC 1.3.5.1). Catalysed by succinate dehydrogenase iron-sulfur subunit: sdhB (AruCF_0879).
(7) Fumarate => (S)-Malate. (S)-Malate <=> Fumarate + H2O (R01082, EC 4.2.1.2). Catalysed by fumarate hydratase, class II: fumC (AruCF_5173).
(8) (S)-Malate => Oxaloacetate. Reaction R00342 or R00361.

Further reactions
  3-Oxopropanoate => Acetyl-CoA. 3-Oxopropanoate + CoA + NAD+ <=> Acetyl-CoA + CO2 + NADH + H+ (R00705, EC 1.2.1.18, 1.2.1.27). Catalysed by malonate-semialdehyde dehydrogenase (acetylating) / methylmalonate-semialdehyde dehydrogenase: mmsA (AruCF_0826).
  3-Oxopropanoate => Acetyl-CoA. 3-Oxopropanoate + CoA + NADP+ <=> Acetyl-CoA + CO2 + NADPH + H+ (R00706, EC 1.2.1.18). Catalysed by malonate-semialdehyde dehydrogenase (acetylating) / methylmalonate-semialdehyde dehydrogenase: mmsA.
  Propanoyl-CoA <=> Propionyladenylate. Propionyladenylate + CoA <=> AMP + Propanoyl-CoA (R00926, EC 6.2.1.17). Catalysed by propionyl-CoA synthetase: prpE (AruCF_0831).
  Propionyladenylate <=> Propanoate. ATP + Propanoate <=> Diphosphate + Propionyladenylate (R01354, EC 6.2.1.17). Catalysed by propionyl-CoA synthetase: prpE.
  Thiamin diphosphate + 2-Oxobutanoate => 2-(alpha-Hydroxypropyl)thiamine diphosphate. 2-Oxobutanoate + Thiamin diphosphate <=> 2-(alpha-Hydroxypropyl)thiamine diphosphate + CO2 (R10996, EC 1.2.4.4). Catalysed by 2-oxoisovalerate dehydrogenase E1 component subunit alpha: pdhA (AruCF_3329).
  2-(alpha-Hydroxypropyl)thiamine diphosphate + Enzyme N6-(lipoyl)lysine <=> Enzyme N6-(S-propyldihydrolipoyl)lysine + Thiamin diphosphate (R10997, EC 1.2.4.4). Catalysed by 2-oxoisovalerate dehydrogenase E1 component subunit alpha: pdhA.
  3-Oxopropanoate <=> beta-Alanine. L-Alanine + 3-Oxopropanoate <=> Pyruvate + beta-Alanine (R00907, EC 2.6.1.18). Catalysed by beta-alanine--pyruvate transaminase: AruCF_4440.
  beta-Alanine <=> 3-Oxopropanoate. beta-Alanine + 2-Oxoglutarate <=> 3-Oxopropanoate + L-Glutamate (R00908, EC 2.6.1.19). Catalysed by 4-aminobutyrate aminotransferase: AruCF_1640.
  Acetyl-CoA => Malonyl-CoA. ATP + Acetyl-CoA + HCO3- <=> ADP + Orthophosphate + Malonyl-CoA (R00742, EC 6.4.1.2). Catalysed by acetyl-CoA carboxylase, biotin carboxylase subunit: accC (AruCF_0437); acetyl-CoA carboxylase carboxyl transferase subunit beta: accD (AruCF_0785).
  (S)-Methylmalonate semialdehyde => Propanoyl-CoA. (S)-Methylmalonate semialdehyde + CoA + NAD+ <=> Propanoyl-CoA + CO2 + NADH + H+ (R00935, EC 1.2.1.27). Catalysed by malonate-semialdehyde dehydrogenase (acetylating) / methylmalonate-semialdehyde dehydrogenase: mmsA.
  Succinate <=> Succinyl-CoA. ATP + Succinate + CoA <=> ADP + Orthophosphate + Succinyl-CoA (R00405, EC 6.2.1.5). Catalysed by succinyl-CoA synthetase alpha subunit: sucD (AruCF_1096); succinyl-CoA synthetase beta subunit: sucC (AruCF_1095).

Name of this pathway: Propanoate metabolism - Achromobacter ruhlandii SCCH3:ACH 33-1365
KEGG pathway aruh00640
Class: Metabolism > Carbohydrate metabolism

Modules complete in this genome
  Methylcitrate cycle (M00982)
